Protein biosynthesis > organelle machinery > mitochondrial ribosome > large ribosomal subunit proteome > component mtRPL13
Lotus japonicus, MapMan bin assignment (PLAZA 5.0)

Identifier: 17.7.1.1.12
Parent bin: Protein biosynthesis > organelle machinery > mitochondrial ribosome > large ribosomal subunit proteome

Genes assigned to this bin (1):
- LjContig00102g0027903
